Carbohydrate-active enzymes of one genome, by CAZy family (locus or protein name [GenBank protein]).
Glycoside Hydrolases (GH) in 8 proteins; GlycosylTransferases (GT) in 25 proteins; Carbohydrate Esterases (CE) in 2 proteins; Carbohydrate-Binding Modules (CBM) in 2 proteins

GH19
  F1540_01430 [QEQ60852.1]
GH23
  F1540_03265 (MltF) [QEQ59867.1]
  F1540_06670 [QEQ60402.1]
  F1540_06340 (MltC) [QEQ60345.1]
GH24
  F1540_05935 [QEQ60280.1]
GH102
  F1540_02645 (MltA) [QEQ59776.1]
GH108
  F1540_08300 [QEQ60650.1]
GHnc
  F1540_04420 (MltG) [QEQ60041.1]
GT2
  F1540_06890 [QEQ60878.1]
  F1540_02370 (fragment) [QEQ60857.1]
  F1540_06885 [QEQ60435.1]
  F1540_05600 [QEQ60234.1]
  F1540_02375 [QEQ59745.1]
GT8
  F1540_03240 (fragment) [QEQ60862.1]
  F1540_03245 (fragment) [QEQ59864.1]
  F1540_03395 [QEQ59887.1]
GT9
  F1540_08650 (WaaF) [QEQ60708.1]
  F1540_03410 [QEQ59890.1]
  F1540_04740 [QEQ60097.1]
GT25
  F1540_02380 [QEQ59746.1]
  F1540_06305 [QEQ60338.1]
GT28
  F1540_08770 (MurG) [QEQ60728.1]
GT35
  F1540_00875 (fragment) [QEQ59510.1]
GT41
  F1540_08385 [QEQ60664.1]
GT42
  F1540_03900 [QEQ59964.1]
GT51
  F1540_06680 (MtgA) [QEQ60404.1]
  F1540_02515 (fragment) [QEQ59764.1]
GT52
  F1540_02390 [QEQ59747.1]
GT119
  F1540_08040 (RodA) [QEQ60609.1]
GT121
  F1540_06915 [QEQ60438.1]
GTnc
  F1540_00740 (fragment) [QEQ60845.1]
GTnc+GT2
  F1540_02360 [QEQ59743.1]
CE9
  F1540_02755 (NagA) [QEQ59792.1]
CE11
  F1540_08800 (LpxC) [QEQ60734.1]
CBM50
  F1540_05300 (NlpD) [QEQ60196.1]
CBM50+CBM50
  F1540_07900 [QEQ60583.1]

Together, these records describe Haemophilus influenzae biotype aegyptius HE37/F3052.